LPS O-antigen biosynthesis in Rodentibacter trehalosifermentans

Class: Bacterial outer membrane biogenesis. Proteins placed by automatic annotation (unreviewed entries).

Member: dTDP-4-dehydrorhamnose reductase (EC 1.1.1.133). Genes: BKK52_00590 (A0A1V3IUU4)
  dTDP-beta-L-rhamnose + NADP(+) = dTDP-4-dehydro-beta-L-rhamnose + NADPH + H(+) [RHEA:21796]
Member: UDP-N-acetylglucosamine--undecaprenyl-phosphate N-acetylglucosaminephosphotransferase (EC 2.7.8.33). Genes: wecA (BKK52_13030, A0A1V3IR42)
  di-trans,octa-cis-undecaprenyl phosphate + UDP-N-acetyl-alpha-D-glucosamine = N-acetyl-alpha-D-glucosaminyl-di-trans,octa-cis-undecaprenyl diphosphate + UMP [RHEA:28090]
